A KEGG organism pathway
Organism: Brevibacterium spongiae (Prokaryotes > Bacteria > Actinomycetota > Brevibacterium)
Projected from a reference pathway through KEGG orthologs, so not all of it need apply to this organism.

## Reactions
4-Hydroxybenzaldehyde => 4-Hydroxybenzoate. 4-Hydroxybenzaldehyde + NAD+ + H2O <=> 4-Hydroxybenzoate + NADH + H+ (R01293, EC 1.2.1.28). Catalysed by benzaldehyde dehydrogenase (NAD): L1F31_04330.
4-Hydroxyphenylglyoxylate => 4-Hydroxybenzaldehyde. 4-Hydroxyphenylglyoxylate <=> 4-Hydroxybenzaldehyde + CO2 (R02672, EC 4.1.1.7). Catalysed by benzoylformate decarboxylase: mdlC (L1F31_04325), mdlC (L1F31_12565).
alpha-Oxo-benzeneacetic acid => Benzaldehyde. alpha-Oxo-benzeneacetic acid <=> Benzaldehyde + CO2 (R01764, EC 4.1.1.7). Catalysed by benzoylformate decarboxylase: mdlC.
Benzaldehyde => Benzoate. Benzaldehyde + NAD+ + H2O <=> Benzoate + NADH + H+ (R01419, EC 1.2.1.28). Catalysed by benzaldehyde dehydrogenase (NAD): L1F31_04330.
Phenol => Catechol. Phenol + Oxygen + NADPH + H+ <=> Catechol + NADP+ + H2O (R00815, EC 1.14.13.7). Catalysed by phenol 2-monooxygenase (NADPH): L1F31_04395.
Crotonoyl-CoA => (S)-3-Hydroxybutanoyl-CoA. (S)-3-Hydroxybutanoyl-CoA <=> Crotonoyl-CoA + H2O (R03026, EC 4.2.1.17). Catalysed by enoyl-CoA hydratase: L1F31_06205.
Benzonitrile => Benzoate. Benzonitrile + 2 H2O <=> Benzoate + Ammonia (R05591, EC 3.5.5.1). Catalysed by nitrilase: L1F31_01440.
Benzamide => Benzoate. Benzamide + H2O <=> Benzoate + Ammonia (R05590, EC 3.5.1.4). Catalysed by amidase: L1F31_04870, L1F31_09335, L1F31_11420, L1F31_16450, L1F31_17940.
2-Pyrone-4,6-dicarboxylate => (1E)-4-Oxobut-1-ene-1,2,4-tricarboxylate. 2-Pyrone-4,6-dicarboxylate + H2O <=> (1E)-4-Oxobut-1-ene-1,2,4-tricarboxylate (R04277, EC 3.1.1.57). Catalysed by 2-pyrone-4,6-dicarboxylate lactonase: L1F31_00790.

## Compounds on the reference map, across all species
Catechol; Anthranilate; Phenol; 4-Hydroxybenzoate; Benzoate; 2,3-Dihydroxybenzoate; 3,4-Dihydroxybenzoate; Benzaldehyde; Aniline; p-Benzoquinone; Benzoyl-CoA; Hydroquinone; 4-Aminobenzoate; 3-Hydroxyanthranilate; 4-Hydroxybenzaldehyde; 4-Hydroxy-3-methoxy-benzaldehyde; 4-Nitrophenol; Crotonoyl-CoA; 1,2,3-Trihydroxybenzene; (S)-3-Hydroxybutanoyl-CoA; Gallate; o-Methoxyphenol; (R)-Mandelate; (S)-Mandelate; 2-Aminophenol; alpha-Oxo-benzeneacetic acid; Phloroglucinol; 2-Maleylacetate; 4-Nitrocatechol; Anthraniloyl-CoA; 4-Hydroxyaniline; Hydroxylaminobenzene; Phenolic phosphate; Benzene-1,2,4-triol; 4-Hydroxybenzoyl-CoA; (S)-4-Hydroxymandelate; 4-Nitrophenyl phosphate; 4-Hydroxyphenylglyoxylate; 2-Pyrone-4,6-dicarboxylate; 2-Aminomuconate semialdehyde; (1E)-4-Oxobut-1-ene-1,2,4-tricarboxylate; 4-Carboxy-2-hydroxymuconate semialdehyde; 2-Amino-5-oxocyclohex-1-enecarbonyl-CoA; 3-O-Methylgallate; Benzoyl phosphate; Vanillyl alcohol; 4-Aminobenzenesulfonate; Terephthalate; Parathion; Aminoparathion; Paraoxon; Diethylthiophosphoric acid; Diethylphosphoric acid; Vanillate; 4-Carboxy-4'-sulfoazobenzene; 4-Sulfocatechol; 3-Sulfomuconate; 4-Sulfolactone; Dihydrophloroglucinol; Nitrobenzene; Nitrosobenzene; 2-Hydroxy-1,4-benzoquinone; (R)-Mandelamide; 1,4-Cyclohexanedione; Benzonitrile; Benzamide; Syringic acid; 3-Nitrophenol; 3-Hydroxyaminophenol; Aminohydroquinone; Phenylboronic acid; o-Nitrobenzoate; o-Hydroxylaminobenzoate; Cyclopropanecarboxylate; Cyclopropanecarboxyl-CoA; 3-Hydroxy-5-oxohexanoate; 3-Hydroxy-5-oxohexanoyl-CoA; Thiobenzamide; Thiobenzamide S-oxide; Thiobenzamide S,S-dioxide; 5-Carboxyvanillic acid; 4-Carboxy-2-hydroxy-6-methoxy-6-oxohexa-2,4-dienoate; 5,5'-Dehydrodivanillate; 2,2',3-Trihydroxy-3'-methoxy-5,5'-dicarboxybiphenyl; 4-[2-(5-Carboxy-2-hydroxy-3-methoxyphenyl)-2-oxoethylidene]-2-hydroxy-2-pentenedioate; 4-Aminocatechol

Name of this pathway: Aminobenzoate degradation - Brevibacterium spongiae
KEGG pathway bspo00627
Class: Metabolism > Xenobiotics biodegradation and metabolism

## Related pathways
Chlorocyclohexane and chlorobenzene degradation; Benzoate degradation; Tryptophan metabolism
